# Protein homeostasis > protein quality control > ER Quality Control (ERQC) machinery > calnexin/calreticulin chaperone system > CNX-CRT cycle

Organism: Vanilla planifolia
Source: MapMan bin assignment (PLAZA 5.0)

Protein homeostasis > protein quality control > ER Quality Control (ERQC) machinery > calnexin/calreticulin chaperone system > CNX-CRT cycle > lectin chaperone (CNX) (3):
HPP92_007021, HPP92_007038, HPP92_025306

Protein homeostasis > protein quality control > ER Quality Control (ERQC) machinery > calnexin/calreticulin chaperone system > CNX-CRT cycle > lectin chaperone (CRT) (5):
HPP92_012800, HPP92_015450, HPP92_016947, HPP92_018013, HPP92_026674

Identifier: 19.1.1.1.1
Parent bin: Protein homeostasis > protein quality control > ER Quality Control (ERQC) machinery > calnexin/calreticulin chaperone system
Child terms with annotated genes: Protein homeostasis > protein quality control > ER Quality Control (ERQC) machinery > calnexin/calreticulin chaperone system > CNX-CRT cycle > lectin chaperone (CNX) (3); Protein homeostasis > protein quality control > ER Quality Control (ERQC) machinery > calnexin/calreticulin chaperone system > CNX-CRT cycle > lectin chaperone (CRT) (5)
